# Other types of O-glycan biosynthesis - Pochonia chlamydosporia
KEGG pathway pchm00514
Organism: Pochonia chlamydosporia (Eukaryotes > Fungi > Ascomycetes > Sordariomycetes)
Derived from the reference map by orthology, which does not show that the pathway is active here.
Only part of this genome's gene assignments is listed here.
Class: Metabolism > Glycan biosynthesis and metabolism

Reactions
  Dolichyl phosphate D-mannose + [Protein]-L-serine <=> Dolichyl phosphate + G13027 (R07620, EC 2.4.1.109). Catalysed by dolichyl-phosphate-mannose-protein mannosyltransferase: VFPPC_01876, VFPPC_06707, VFPPC_12794.
